Glycogen biosynthesis in Cryptococcus deneoformans JEC21

Class: Glycan biosynthesis. Proteins placed by automatic annotation (unreviewed entries).

Member: glycogen(starch) synthase (EC 2.4.1.11). Genes: CNJ00590 (Q5KAT3)
  [(1->4)-alpha-D-glucosyl](n) + UDP-alpha-D-glucose = [(1->4)-alpha-D-glucosyl](n+1) + UDP + H(+) [RHEA:18549]
